Protein lipoylation via endogenous pathway in Bacteroides helcogenes P 36-108

Class: Protein modification. Proteins placed by automatic annotation (unreviewed entries).

Sub-pathway: protein N(6)-(lipoyl)lysine from octanoyl-[acyl-carrier-protein]
Step 1 of 2: lipoyl(octanoyl) transferase (EC 2.3.1.181). Genes: lipB (Bache_2581, E6SVU9)
  octanoyl-[ACP] + L-lysyl-[protein] = N(6)-octanoyl-L-lysyl-[protein] + holo-[ACP] + H(+) [RHEA:17665]
Step 2 of 2: lipoyl synthase (EC 2.8.1.8). Genes: lipA (Bache_1335, E6SUH7)
  [[Fe-S] cluster scaffold protein carrying a second [4Fe-4S](2+) cluster] + N(6)-octanoyl-L-lysyl-[protein] + 2 oxidized [2Fe-2S]-[ferredoxin] + 2 S-adenosyl-L-methionine + 4 H(+) = [[Fe-S] cluster scaffold protein] + N(6)-[(R)-dihydrolipoyl]-L-lysyl-[protein] + 4 Fe(3+) + 2 hydrogen sulfide + 2 5'-deoxyadenosine + 2 L-methionine + 2 reduced [2Fe-2S]-[ferredoxin] [RHEA:16585]
